salvigenin biosynthesis

Organism: Spirodela polyrhiza
Source: SpirodelaCyc enzyme list, placed on PMN pathways by enzyme name (computationally predicted pathway/genome database)

Identifier: PWY-7325
Pathway class: Flavone Biosynthesis
Linked pathways: naringenin -> flavonoid biosynthesis
Evidence in the reference record: computational

Summary (from the reference record of this pathway):
Salvigenin is a flavonoid found in sweet basil (Ocimum basilicum) and numerous other plant species [PMID 20804824, 21893325, 22923679]. Flavonoids are found throughout the plant kingdom where they play diverse and important physiological roles [PMID 21880658]. Many of these structurally diverse compounds also have an impact on human health and the enzymes involved in their production are attractive candidates for metabolic engineering [PMID 21732240]. Notably, salvigenin has neuroprotective effects, likely due to its antioxidant activity [PMID 22899171]. Flavone metabolism in basil appears to occur in complex manner. While apigenin appears to be a general precursor of this pathway multiple routes with varying orders of hydroxylation and methylation seem to be involved in the production of salvigenin [PMID 23184958]. A similar pattern is found in the downstream nevadensin biosynthesis pathway [PMID 23747095]. Both of these pathways take place in the peltate trichomes on basil leaves [PMID 23184958]. The pathway has been delineated based on the experimental approach of integrating biochemical, metabolic and transcript data which provide insights into substrate preferences for the various O-methyltransferases and metabolite fluxes within the metabolic network of salvigenin biosynthesis. The occurrence and availability of accumulating intermediates (genkwanin, apigenin-7,4'-dimethyl ether, ladanein, cirsimaritin and salvigenin) and key compounds such as apigenin and scutellarein 7-methyl ether obtained from metabolite profiles in connection with substrate affinities of 7-O (FOMT1+2), 6-O (FOMT4+6), and 4'-O-methyltransferases (FOMT3+5) directs the order of the metabolite decoration with methyl and hydroxyl groups in this pathway and indicates the most favorable biosynthetic route [PMID 22923679].

Steps:
1. (2S)-naringenin + dioxygen + NADPH => apigenin + NADP+ + 2 H2O (EC 1.14.13; RXN-7650)
   enzyme: flavone synthase, encoded by SPIPO2G0015900, SPIPO10G0022100, SPIPO10G0022200
   enzyme: apigenin synthase, encoded by SPIPO10G0021000
2. S-adenosyl-L-methionine + apigenin => S-adenosyl-L-homocysteine + genkwanin (EC 2.1.1; RXN-14661)
   no enzyme is linked to this step in the database
3. genkwanin + dioxygen + NADPH + H+ => scutellarein 7-methyl ether + H2O + NADP+ (EC 1.14.13; RXN-14748)
   no enzyme is linked to this step in the database
4. S-adenosyl-L-methionine + scutellarein 7-methyl ether => cirsimaritin + S-adenosyl-L-homocysteine + H+ (EC 2.1.1; RXN-15528)
   no enzyme is linked to this step in the database
5. S-adenosyl-L-methionine + cirsimaritin => salvigenin + S-adenosyl-L-homocysteine + H+ (EC 2.1.1; RXN-15530)
   no enzyme is linked to this step in the database
6. S-adenosyl-L-methionine + scutellarein 7-methyl ether => ladanein + S-adenosyl-L-homocysteine + H+ (EC 2.1.1; RXN-15529)
   no enzyme is linked to this step in the database
   follows step 3
7. S-adenosyl-L-methionine + genkwanin => H+ + apigenin-7,4'-dimethyl ether + S-adenosyl-L-homocysteine (EC 2.1.1; RXN-14750)
   no enzyme is linked to this step in the database
   follows step 2
8. apigenin-7,4'-dimethyl ether + dioxygen + NADPH + H+ => ladanein + H2O + NADP+ (EC 1.14.13; RXN-14751)
   no enzyme is linked to this step in the database
9. S-adenosyl-L-methionine + ladanein => H+ + salvigenin + S-adenosyl-L-homocysteine (EC 2.1.1; RXN-14752)
   no enzyme is linked to this step in the database
   follows step 6, 7

Genes (4): SPIPO2G0015900, SPIPO10G0021000, SPIPO10G0022100, SPIPO10G0022200
